# Araha.2597s0023 targets

Organism: Arabidopsis halleri
Source: PlantRegMap
Method: promoter scan with the factor's binding motif, no further support

Genes with the motif in their promoter (167):
Araha.2125s0001, Araha.5140s0005, Araha.37876s0003, Araha.0183s0002, Araha.7517s0011, Araha.9164s0001, Araha.26365s0008, Araha.21739s0001, Araha.13235s0001, Araha.5183s0001, Araha.3706s0001, Araha.24486s0002, Araha.2985s0005, Araha.0858s0002, Araha.35435s0001, Araha.6257s0011, Araha.2296s0017, Araha.11523s0007, Araha.4024s0005, Araha.15719s0011, Araha.51984s0004, Araha.24359s0001, Araha.14227s0004, Araha.14910s0003, Araha.5970s0007,
Araha.0850s0002, Araha.3595s0009, Araha.3105s0046, Araha.0740s0004, Araha.53436s0001, Araha.3726s0010, Araha.2977s0004, Araha.57714s0001, Araha.2120s0008, Araha.31279s0003, Araha.4765s0012, Araha.12732s0013, Araha.17146s0004, Araha.1657s0013, Araha.6604s0003, Araha.1122s0006, Araha.25299s0008, Araha.8378s0008, Araha.0676s0001, Araha.29531s0002, Araha.33049s0012, Araha.6872s0009, Araha.8674s0017, Araha.27592s0001, Araha.12255s0014,
Araha.53807s0001, Araha.37574s0001, Araha.42727s0001, Araha.7025s0001, Araha.13525s0013, Araha.28706s0003, Araha.40049s0002, Araha.2734s0004, Araha.6790s0003, Araha.30325s0001, Araha.12632s0019, Araha.9087s0015, Araha.34097s0002, Araha.12632s0020, Araha.17497s0002, Araha.1787s0004, Araha.15608s0005, Araha.20800s0005, Araha.0358s0004, Araha.1905s0002, Araha.6174s0010, Araha.33275s0001, Araha.3613s0001, Araha.7612s0010, Araha.9617s0009,
Araha.13516s0019, Araha.28244s0002, Araha.7759s0005, Araha.9819s0003, Araha.7513s0010, Araha.3284s0013, Araha.20800s0006, Araha.36385s0001, Araha.2765s0002, Araha.9118s0004, Araha.37767s0001, Araha.13948s0001, Araha.1421s0001, Araha.25958s0001, Araha.13525s0014, Araha.34789s0004, Araha.53928s0001, Araha.6040s0001, Araha.26347s0001, Araha.0111s0003, Araha.64432s0001, Araha.1790s0004, Araha.34184s0002, Araha.6366s0004, Araha.39155s0002,
Araha.33520s0003, Araha.0097s0001, Araha.2190s0001, Araha.3449s0007, Araha.2474s0018, Araha.6915s0005, Araha.4558s0001, Araha.9087s0017, Araha.29128s0004, Araha.15719s0010, Araha.5101s0005, Araha.21372s0003, Araha.44661s0001, Araha.45621s0001, Araha.1790s0005, Araha.21010s0009, Araha.18658s0003, Araha.21362s0002, Araha.8409s0010, Araha.7612s0011, Araha.63942s0001, Araha.21010s0008, Araha.1435s0013, Araha.23215s0003, Araha.19321s0002,
Araha.24650s0006, Araha.23368s0026, Araha.37337s0002, Araha.12732s0002, Araha.17479s0002, Araha.0358s0003, Araha.42842s0004, Araha.3597s0008, Araha.0626s0010, Araha.15811s0005, Araha.4820s0019, Araha.2426s0004, Araha.7365s0003, Araha.16112s0003, Araha.4820s0008, Araha.6262s0004, Araha.37983s0005, Araha.23511s0001, Araha.21593s0002, Araha.23215s0002, Araha.2426s0003, Araha.17389s0001, Araha.6812s0005, Araha.23208s0005, Araha.4881s0002,
Araha.9697s0001, Araha.5169s0001, Araha.4425s0024, Araha.21908s0005, Araha.37084s0001, Araha.4507s0010, Araha.13651s0004, Araha.1084s0002, Araha.8674s0016, Araha.12966s0001, Araha.19845s0014, Araha.0626s0009, Araha.3896s0001, Araha.25874s0004, Araha.32683s0002, Araha.21679s0001, Araha.12445s0002
